Pyridoxal 5'-phosphate salvage in Marinobacter subterrani

Class: Cofactor metabolism. Proteins placed by automatic annotation (unreviewed entries).

Sub-pathway: pyridoxal 5'-phosphate from pyridoxine 5'-phosphate
Step 1 of 1: pyridoxal 5'-phosphate synthase (EC 1.4.3.5). Genes: pdxH (Msub_20199, A0A0J7J3D6)
  pyridoxine 5'-phosphate + O2 = pyridoxal 5'-phosphate + H2O2 [RHEA:15149]
  pyridoxamine 5'-phosphate + O2 + H2O = pyridoxal 5'-phosphate + H2O2 + NH4(+) [RHEA:15817]
